Oxidative phosphorylation in Staphylococcus rostri

Class: Energy metabolism. Proteins placed by automatic annotation (unreviewed entries).

Member. Genes: qoxB (CD122_09330, A0A2K3YJK6)
  2 a quinol + O2 = 2 a quinone + 2 H2O [RHEA:55376]
